Bacterial secretion system - Corynebacterium occultum
KEGG pathway cok03070
Organism: Corynebacterium occultum (Prokaryotes > Bacteria > Actinomycetota > Corynebacterium)
Derived from the reference map by orthology, which does not show that the pathway is active here.
Class: Environmental Information Processing > Membrane transport

## Genes
COCCU_08070: preprotein translocase subunit SecD [K03072]
COCCU_08065: preprotein translocase subunit SecF [K03074]
COCCU_02195: preprotein translocase subunit SecE [K03073]
COCCU_07715: preprotein translocase subunit SecG [K03075]
COCCU_02480: preprotein translocase subunit SecY [K03076]
COCCU_08075: preprotein translocase subunit YajC [K03210]
misCB (COCCU_13425): Membrane protein insertase MisCB precursor [K03217]
yidC (COCCU_14095): Membrane protein insertase YidC [K03217]
COCCU_03400: preprotein translocase subunit SecA [K03070; EC 7.4.2.8]
COCCU_06935: preprotein translocase subunit SecA [K03070; EC 7.4.2.8]
ftsY (COCCU_09020): Signal recognition particle receptor FtsY [K03110]
ffh (COCCU_09000): Signal recognition particle protein [K03106; EC 3.6.5.4]
tatA (COCCU_07300): Sec-independent protein translocase protein TatA [K03116]
tatB (COCCU_05345): Sec-independent protein translocase protein TatB [K03117]
tatC (COCCU_07295): Sec-independent protein translocase protein TatC [K03118]
